MapMan bin: Lipid metabolism > glycerolipid biosynthesis > phosphatidylcholine > phospho-base N-methyltransferase
Species: Magnolia biondii
Database: MapMan bin assignment (PLAZA 5.0)
Identifier: 5.2.5.1
Parent bin: Lipid metabolism > glycerolipid biosynthesis > phosphatidylcholine

Genes assigned to this bin (1):
- MBI13_g01088_MAGBIO
